Organism: Canis lupus familiaris

Receptors in cell-cell communication lists:
CALCR: listed by ConnectomeDB2025; inferred from the human pair; PMID 10342886, 11023820, 11033437, 12565884, 16531504, 7588285, 9487987
CALCRL: listed by ConnectomeDB2025; inferred from the human pair; PMID 12234182, 14668209, 8626685, 9620797
CRCP: listed by ConnectomeDB2025; inferred from the human pair; PMID 22315449
RAMP1: listed by ConnectomeDB2025; inferred from the human pair; PMID 11023820, 12234182, 12565884, 14722252, 15692146, 16531504, 18599553, 26125036, 30139742, 9620797
RAMP2: listed by ConnectomeDB2025; inferred from the human pair; PMID 16531504
RAMP3: listed by ConnectomeDB2025; inferred from the human pair; PMID 12565884, 14722252, 15692146, 18599553, 30139742

Ligand: CRSP-3